L-cysteine biosynthesis in Gossypium davidsonii

Class: Amino-acid biosynthesis. Proteins placed by automatic annotation (unreviewed entries).

Sub-pathway: L-cysteine from L-serine
Step 1 of 2: serine O-acetyltransferase (EC 2.3.1.30). Genes: Godav_001743 (A0A7J8T3Z5)
  L-serine + acetyl-CoA = O-acetyl-L-serine + CoA [RHEA:24560]

Not placed at a step:
Other members. Genes: Godav_019168 (A0A7J8QYU1), Godav_025574 (A0A7J8TH55)
